Organism: Panicum hallii
Source: MapMan bin assignment (PLAZA 5.0)

Genes assigned to this bin (1):
- Pahal.9G366900

MapMan bin: Cellular respiration > oxidative phosphorylation > NADH dehydrogenase complex > non-core modules > alpha subcomplex > component NDUFA12
Identifier: 2.4.1.4.1.9
Parent bin: Cellular respiration > oxidative phosphorylation > NADH dehydrogenase complex > non-core modules > alpha subcomplex
